Organism: Parazoarcus communis SWub3 = DSM 12120. Proteins placed by automatic annotation (unreviewed entries).

Sub-pathway: lipid IV(A) from (3R)-3-hydroxytetradecanoyl-[acyl-carrier-protein] and UDP-N-acetyl-alpha-D-glucosamine
Step 1 of 6: acyl-[acyl-carrier-protein]--UDP-N-acetylglucosamine O-acyltransferase (EC 2.3.1.129). Genes: lpxA (DNK49_16680, A0A323V5D6)
  a (3R)-hydroxyacyl-[ACP] + UDP-N-acetyl-alpha-D-glucosamine = a UDP-3-O-[(3R)-3-hydroxyacyl]-N-acetyl-alpha-D-glucosamine + holo-[ACP] [RHEA:67812]
Step 2 of 6: UDP-3-O-acyl-N-acetylglucosamine deacetylase (EC 3.5.1.108). Genes: lpxC (DNK49_01940, A0A323V0T5)
  a UDP-3-O-[(3R)-3-hydroxyacyl]-N-acetyl-alpha-D-glucosamine + H2O = a UDP-3-O-[(3R)-3-hydroxyacyl]-alpha-D-glucosamine + acetate [RHEA:67816]
Step 4 of 6: UDP-2,3-diacylglucosamine diphosphatase (EC 3.6.1.54). Genes: lpxH (DNK49_10805, A0A323UUC2)
  UDP-2-N,3-O-bis[(3R)-3-hydroxytetradecanoyl]-alpha-D-glucosamine + H2O = 2-N,3-O-bis[(3R)-3-hydroxytetradecanoyl]-alpha-D-glucosaminyl 1-phosphate + UMP + 2 H(+) [RHEA:25213]
Step 6 of 6: tetraacyldisaccharide 4'-kinase (EC 2.7.1.130). Genes: lpxK (DNK49_15010, A0A323UTH3)
  a lipid A disaccharide + ATP = a lipid IVA + ADP + H(+) [RHEA:67840]

Pathway: lipid IV(A) biosynthesis (glycolipid biosynthesis) in Parazoarcus communis SWub3 = DSM 12120.
